Propanoate metabolism in Paenisporosarcina sp TG 14
Subsystem of AGORA2 Paenisporosarcina sp TG 14, a genome-scale metabolic model of Paenisporosarcina sp TG 14, version 2.01. It holds 6 reactions and 18 genes.
Reactions are grouped by the subsystem they have in other AGORA2 strains.

1. Acetoacetyl Coenzyme A:Acetate Coa-Transferase, EC 6.2.1.16
   Acetoacetate + ATP + CoA => Acetoacetyl-CoA + AMP + Diphosphate  (cytoplasm)
   Genes: C406_RS0112255 or ((C406_RS19340 or C406_RS0116075 or C406_RS0106865 or C406_RS0101725 or C406_RS0117300 or C406_RS0114820 or C406_RS0111165 or C406_RS0103550) and unknown gene)

2. Methylmalonyl-CoA mutase, EC 5.4.99.2
   Succinyl-CoA <=> (R)-methylmalonyl-CoA(5-)  (cytoplasm)
   Genes: C406_RS0107810 or C406_RS0107815 or C406_RS0105000

3. methylmalonyl-CoA epimerase, EC 5.1.99.1
   (R)-methylmalonyl-CoA(5-) <=> (S)-methylmalonyl-CoA(5-)  (cytoplasm)
   Genes: C406_RS0107785

4. Acetate Coenzyme A Ligase (ADP-Forming), EC 6.2.1.13
   ATP + CoA + Propionate => ADP + phosphate + Propanoyl-CoA  (cytoplasm)
   Genes: unknown gene and (C406_RS0107275 or C406_RS0104915)

5. Phosphate acetyltransferase, EC 2.3.1.8
   phosphate + Propanoyl-CoA => CoA + Propanoyl phosphate  (cytoplasm)
   Genes: C406_RS0116485 or C406_RS0100420

6. Propionate kinase, EC 2.7.2.1
   ADP + Propanoyl phosphate <=> ATP + Propionate  (cytoplasm)
   Genes: C406_RS0107165

Genes: C406_RS0112255, C406_RS19340, C406_RS0116075, C406_RS0106865, C406_RS0101725, C406_RS0117300, C406_RS0114820, C406_RS0111165, C406_RS0103550, C406_RS0107275, C406_RS0104915, C406_RS0107785, C406_RS0107810, C406_RS0107815, C406_RS0105000, C406_RS0107165, C406_RS0116485, C406_RS0100420